(S)-3-hydroxy-3-methylglutaryl-CoA degradation in Neospora caninum

Class: Metabolic intermediate metabolism. Proteins placed by automatic annotation (unreviewed entries).

Sub-pathway: acetoacetate from (S)-3-hydroxy-3-methylglutaryl-CoA
Step 1 of 1: hydroxymethylglutaryl-CoA lyase (EC 4.1.3.4). Genes: NCLIV_020790 (F0VEZ8)
  (3S)-3-hydroxy-3-methylglutaryl-CoA = acetoacetate + acetyl-CoA [RHEA:24404]
